EMBL GEMs Limnohabitans planktonicus II D5: Folate biosynthesis
Organism: Limnohabitans planktonicus II D5
3 reactions and 1 gene.
The model file names no subsystems; reactions are grouped by the subsystem or pathway that their identifiers have in BiGG, VMH, KEGG or MetaCyc, so a group may be only a fragment of its pathway.

1. Dihydroneopterin aldolase (DHNPA_1)
   Dihydroneopterin => Glycolaldehyde + 2 Amino 4 hydroxy 6 hydroxymethyl 7 8 dihydropteridine  (cytosol)

2. Dihydropteroate synthase (DHPS)
   4-Aminobenzoate + 2 Amino 4 hydroxy 6 hydroxymethyl 7 8 dihydropteridine => Dihydropteroate + H2O  (cytosol)
   Genes: WP_053176587.1

3. PABB, EC 2.6.1.85
   Chorismate + Ammonium => 4-amino-4-deoxychorismate + H2O  (cytosol)